# Fanconi anemia pathway - Diachasma alloeum
KEGG pathway dam03460
Organism: Diachasma alloeum (Eukaryotes > Animals > Insects > Hymenoptera)
Derived from the reference map by orthology, which does not show that the pathway is active here.
Class: Genetic Information Processing > Replication and repair

## Interactions and regulation (reference wiring, genes placed by orthology)
107040337 [ATR] phosphorylates FANCI.
The complex of Usp1 + 107040574 [WDR48] inhibits Fancl.
The complex of Fancl + 107036478 [UBE2T] ubiquitinates FANCI.
The complex of Blm + 107044499 [RMI1] + Top3beta/Top3alpha binds RpA-70/RPA2/107039741 [RPA3].
107038458 [BRIP1] binds 107047930 [BRCA2].
107038458 [BRIP1] activates the complex of Mlh1 + Pms2.
107047930 [BRCA2] activates Rad51c.
107047930 [BRCA2] activates spn-A.
107040373 [FAN1]/107041656 [FAN1] activates the complex of Mlh1 + Pms2.

## Genes
107040337: serine/threonine-protein kinase atr [K06640; EC 2.7.11.1]
Fancl (107045742): E3 ubiquitin-protein ligase FANCL [K10606; EC 2.3.2.27]
107040574: WD repeat-containing protein 48 [K15361]
Usp1 (107048867): ubiquitin carboxyl-terminal hydrolase 46 isoform X1 [K11832; EC 3.4.19.12]
107036478: ubiquitin-conjugating enzyme E2 T [K13960; EC 2.3.2.23]
FANCI (107035530): Fanconi anemia group I protein [K10895]
107047930: uncharacterized protein LOC107047930 [K08775]
Rad51c (107046019): DNA repair protein RAD51 homolog 3 [K10870]
spn-A (107037349): DNA repair protein RAD51 homolog A [K04482]
107038458: Fanconi anemia group J protein homolog [K15362; EC 5.6.2.3]
107040373: fanconi-associated nuclease 1 isoform X1 [K15363; EC 3.1.21.-, 3.1.4.1]
107041656: fanconi-associated nuclease 1 homolog [K15363; EC 3.1.21.-, 3.1.4.1]
Mlh1 (107038673): DNA mismatch repair protein Mlh1 [K08734]
Pms2 (107036822): mismatch repair endonuclease PMS2 [K10858]
Rev1 (107044114): DNA repair protein REV1 [K03515; EC 2.7.7.-]
DNApol-zeta (107041289): uncharacterized protein LOC107041289 [K02350; EC 2.7.7.7]
DNApol-eta (107035621): DNA polymerase eta [K03509; EC 2.7.7.7]
107037279: DNA polymerase eta [K03509; EC 2.7.7.7]
107044499: recQ-mediated genome instability protein 1 isoform X1 [K10990]
Top3beta (107042925): DNA topoisomerase 3-beta-1 [K03165; EC 5.6.2.1]
Top3alpha (107045127): DNA topoisomerase 3-alpha [K03165; EC 5.6.2.1]
Blm (107041226): Bloom syndrome protein homolog [K10901; EC 5.6.2.4]
RpA-70 (107037234): replication protein A 70 kDa DNA-binding subunit [K07466]
RPA2 (107041420): replication protein A 32 kDa subunit [K10739]
107039741: uncharacterized protein LOC107039741 [K10740]
mus81 (107037752): crossover junction endonuclease MUS81 [K08991; EC 3.1.22.-]
mms4 (107043885): crossover junction endonuclease EME1 [K10882; EC 3.1.22.-]
Ercc1 (107040784): DNA excision repair protein ERCC-1 [K10849]
slx1 (107042652): structure-specific endonuclease subunit slx1 [K15078; EC 3.6.1.-]
107048020: uncharacterized protein LOC107048020 [K10484]
